Tricarboxylic acid cycle in Hordeum vulgare subsp. vulgare

Class: Carbohydrate metabolism. Proteins placed by automatic annotation (unreviewed entries).

Sub-pathway: succinate from succinyl-CoA (ligase route)
Step 1 of 1: succinate--CoA ligase (ADP-forming) (EC 6.2.1.5). Genes: F2D1J8, F2DBE0, F2E7X7
  succinate + ATP + CoA = succinyl-CoA + ADP + phosphate [RHEA:17661]

Sub-pathway: fumarate from succinate (eukaryal route)
Step 1 of 1: succinate dehydrogenase (EC 1.3.5.1). Genes: F2E611, F2E7T5, F2EG62, F2EL27, LOC123452477 (A0A8I6YLV6), LOC123411184 (A0A8I6ZB37)
  a quinone + succinate = fumarate + a quinol [RHEA:40523]

Not placed at a step:
Other members. Genes: LOC123425576 (A0A8I6WQJ8), LOC123401334 (A0A8I6Y2N9), LOC123411184 (A0A8I6YPQ9), LOC123426298 (A0A8I7B2V5), LOC123396703 (A0A8I7BEF7)
